Organism: Secale cereale
Source: MapMan bin assignment (PLAZA 5.0)

Genes assigned to this bin (2):
- GWHGASIY033215
- GWHGASIY033194

MapMan bin: RNA processing > organelle machinery > pre-mRNA splicing > plastidial RNA splicing > group-II intron splicing > RNA helicase (ISE2)
Identifier: 16.11.4.1.1.3
Parent bin: RNA processing > organelle machinery > pre-mRNA splicing > plastidial RNA splicing > group-II intron splicing
